Organism: Aureimonas pseudogalii. Proteins placed by automatic annotation (unreviewed entries).

Member: apolipoprotein N-acyltransferase (EC 2.3.1.269). Genes: lnt (GGR04_001636, A0A7W6EFN8)
  N-terminal S-1,2-diacyl-sn-glyceryl-L-cysteinyl-[lipoprotein] + a glycerophospholipid = N-acyl-S-1,2-diacyl-sn-glyceryl-L-cysteinyl-[lipoprotein] + a 2-acyl-sn-glycero-3-phospholipid + H(+) [RHEA:48228]

Pathway: lipoprotein biosynthesis (N-acyl transfer) (protein modification) in Aureimonas pseudogalii.
